DTTP biosynthesis in Cohnella lubricantis

Class: Pyrimidine metabolism. Proteins placed by automatic annotation (unreviewed entries).

Member: thymidylate synthase (EC 2.1.1.45). Genes: thyA (H4Q31_02415, A0A841T499)
  dUMP + (6R)-5,10-methylene-5,6,7,8-tetrahydrofolate = 7,8-dihydrofolate + dTMP [RHEA:12104]
